Photosynthesis > photophosphorylation > photosystem II > assembly > thylakoid biogenesis factor (CPSFL1)
Aegilops tauschii, MapMan bin assignment (PLAZA 5.0)

Identifier: 1.1.1.3.25
Parent bin: Photosynthesis > photophosphorylation > photosystem II > assembly

Genes assigned to this bin (1):
- AET7Gv21127500
